Organism: Limihaloglobus sulfuriphilus. Proteins placed by automatic annotation (unreviewed entries).

Member: aldose 1-epimerase (EC 5.1.3.3). Genes: mro (SMSP2_01004, A0A1Q2MDB5)
  alpha-D-glucose = beta-D-glucose [RHEA:10264]

Pathway: hexose metabolism (carbohydrate metabolism) in Limihaloglobus sulfuriphilus.
